Organism: Fibrobacter succinogenes sub succinogenes S85, genome GCF_000024665.1 (Other_Bacteria); 3 of 8 orthologous groups of one pathway present.

- Rpe, Ribulose-5-phosphate 3-epimerase (COG0036; EC 5.1.3.1): FISUC_RS07680 (WP_014546221.1, 216 aa)
  D-ribulose 5-phosphate = D-xylulose 5-phosphate
- RpiA, Ribose 5-phosphate isomerase A (COG0120; EC 5.3.1.6): FISUC_RS00120 (WP_012819869.1, 229 aa)
  aldehydo-D-ribose 5-phosphate = D-ribulose 5-phosphate
- TktA, Transketolase (COG0021; EC 2.2.1.1): FISUC_RS02000 (WP_012820242.1, 691 aa)
  D-sedoheptulose 7-phosphate + D-glyceraldehyde 3-phosphate = aldehydo-D-ribose 5-phosphate + D-xylulose 5-phosphate
Not found in this genome: Zwf (COG0364), Pgl (COG0363), Gnd (COG0362), RpiB (COG0698), TalB (COG0176)

Pathway or system: Pentose phosphate pathway.
